Pathway: Nucleotide excision repair - Tessaracoccus defluvii
KEGG pathway tdf03420
Organism: Tessaracoccus defluvii (Prokaryotes > Bacteria > Actinomycetota > Tessaracoccus)
Genes are placed on KEGG's reference pathway by orthology. The organism may not use every step.
Class: Genetic Information Processing > Replication and repair

[Genes]
H9L22_02370: excinuclease ABC subunit UvrA [K03701]
uvrB (H9L22_03035): excinuclease ABC subunit UvrB [K03702]
uvrC (H9L22_03095): excinuclease ABC subunit UvrC [K03703]
H9L22_04230: UvrD-helicase domain-containing protein [K03657; EC 5.6.2.4]
H9L22_05965: ATP-dependent helicase [K03657; EC 5.6.2.4]
pcrA (H9L22_08890): DNA helicase PcrA [K03657; EC 5.6.2.4]
H9L22_09040: ATP-dependent helicase [K03657; EC 5.6.2.4]
polA (H9L22_06735): DNA polymerase I [K02335; EC 2.7.7.7]
ligA (H9L22_07990): NAD-dependent DNA ligase LigA [K01972; EC 6.5.1.2]
